Organism: Desulfocurvibacter africanus subsp. africanus str. Walvis Bay. Proteins placed by automatic annotation (unreviewed entries).

Sub-pathway: D-glycero-alpha-D-manno-heptose 7-phosphate and D-glycero-beta-D-manno-heptose 7-phosphate from sedoheptulose 7-phosphate
Step 1 of 1: D-sedoheptulose-7-phosphate isomerase (EC 5.3.1.28). Genes: gmhA (Desaf_0620, F3YUL9)
  2 D-sedoheptulose 7-phosphate = D-glycero-alpha-D-manno-heptose 7-phosphate + D-glycero-beta-D-manno-heptose 7-phosphate [RHEA:27489]

Pathway: D-glycero-D-manno-heptose 7-phosphate biosynthesis (carbohydrate biosynthesis) in Desulfocurvibacter africanus subsp. africanus str. Walvis Bay.
